Organism: Streptomyces collinus Tu 365. Proteins placed by automatic annotation (unreviewed entries).

Sub-pathway: L-valine from pyruvate
Step 1 of 4: acetolactate synthase (EC 2.2.1.6). Genes: B446_25855 (S5VA35), ilvH (B446_25860, S5VVR8)
  2 pyruvate + H(+) = (2S)-2-acetolactate + CO2 [RHEA:25249]
Step 2 of 4: ketol-acid reductoisomerase (NADP(+)) (EC 1.1.1.86); ketol-acid reductoisomerase [NAD(P)(+)] (EC 1.1.1.383). Genes: ilvC (B446_25865, S5V210)
  (2R)-2,3-dihydroxy-3-methylbutanoate + NADP(+) = (2S)-2-acetolactate + NADPH + H(+) [RHEA:22068]
  (2R,3R)-2,3-dihydroxy-3-methylpentanoate + NADP(+) = (S)-2-ethyl-2-hydroxy-3-oxobutanoate + NADPH + H(+) [RHEA:13493]
Step 3 of 4: dihydroxy-acid dehydratase (EC 4.2.1.9). Genes: ilvD (B446_20930, S5UV02)
  (2R,3R)-2,3-dihydroxy-3-methylpentanoate = (S)-3-methyl-2-oxopentanoate + H2O [RHEA:27694]
  (2R)-2,3-dihydroxy-3-methylbutanoate = 3-methyl-2-oxobutanoate + H2O [RHEA:24809]
Step 4 of 4: branched-chain-amino-acid transaminase (EC 2.6.1.42). Genes: B446_25915 (S5V219)
  L-valine + 2-oxoglutarate = 3-methyl-2-oxobutanoate + L-glutamate [RHEA:24813]
  L-isoleucine + 2-oxoglutarate = (S)-3-methyl-2-oxopentanoate + L-glutamate [RHEA:24801]
  L-leucine + 2-oxoglutarate = 4-methyl-2-oxopentanoate + L-glutamate [RHEA:18321]

Pathway: L-valine biosynthesis (amino-acid biosynthesis) in Streptomyces collinus Tu 365.
